L-arginine biosynthesis in Miscanthus lutarioriparius

Class: Amino-acid biosynthesis. Proteins placed by automatic annotation (unreviewed entries).

Sub-pathway: N(2)-acetyl-L-ornithine from L-glutamate
Step 1 of 4: amino-acid N-acetyltransferase (EC 2.3.1.1). Genes: NCGR_LOCUS2214 (A0A811MGF2), NCGR_LOCUS7607 (A0A811MWU7), NCGR_LOCUS11431 (A0A811N869), NCGR_LOCUS15747 (A0A811NEL2)
  L-glutamate + acetyl-CoA = N-acetyl-L-glutamate + CoA + H(+) [RHEA:24292]
Step 1 of 4: amino-acid N-acetyltransferase (EC 2.3.1.1); glutamate N-acetyltransferase (EC 2.3.1.35). Genes: NCGR_LOCUS1347 (A0A811M8I6)
  L-glutamate + acetyl-CoA = N-acetyl-L-glutamate + CoA + H(+) [RHEA:24292]
  N(2)-acetyl-L-ornithine + L-glutamate = N-acetyl-L-glutamate + L-ornithine [RHEA:15349]
Step 3 of 4: N-acetyl-gamma-glutamyl-phosphate reductase (EC 1.2.1.38). Genes: NCGR_LOCUS3609 (A0A811MJW7), NCGR_LOCUS9162 (A0A811MX49)
  N-acetyl-L-glutamate 5-semialdehyde + phosphate + NADP(+) = N-acetyl-L-glutamyl 5-phosphate + NADPH + H(+) [RHEA:21588]
Step 4 of 4: acetylornithine transaminase (EC 2.6.1.11). Genes: NCGR_LOCUS56348 (A0A811RSY2)
  N(2)-acetyl-L-ornithine + 2-oxoglutarate = N-acetyl-L-glutamate 5-semialdehyde + L-glutamate [RHEA:18049]

Not placed at a step:
Other members. Genes: NCGR_LOCUS51253 (A0A811RCG8), NCGR_LOCUS53504 (A0A811RK56), NCGR_LOCUS55259 (A0A811RN85), NCGR_LOCUS57742 (A0A811RXQ3)
